UMP biosynthesis via salvage pathway in Leptosomus discolor

Class: Pyrimidine metabolism. Proteins placed by automatic annotation (unreviewed entries).

Sub-pathway: UMP from uridine
Step 1 of 1: uridine/cytidine kinase (EC 2.7.1.48). Genes: N330_02563 (A0A091Q3R9), N330_01901 (A0A091Q5V9)
  cytidine + ATP = CMP + ADP + H(+) [RHEA:24674]
  uridine + ATP = UMP + ADP + H(+) [RHEA:16825]

Sub-pathway: uracil from uridine (phosphorylase route)
Step 1 of 1: uridine phosphorylase (EC 2.4.2.3); pyrimidine-nucleoside phosphorylase (EC 2.4.2.2). Genes: N330_01345 (A0A091Q305), N330_10622 (A0A091Q6W6)
  uridine + phosphate = alpha-D-ribose 1-phosphate + uracil [RHEA:24388]
